# Purine metabolism - Prunus avium (sweet cherry)
KEGG pathway pavi00230
Organism: Prunus avium (sweet cherry) (Eukaryotes > Plants > Eudicots > Rose family)
Projected from a reference pathway through KEGG orthologs, so not all of it need apply to this organism.
Class: Metabolism > Nucleotide metabolism

## De novo purine biosynthesis, PRPP + glutamine => IMP (module M00048, complete in this genome)
Step 1: 5-Phospho-alpha-D-ribose 1-diphosphate + L-Glutamine => 5-Phosphoribosylamine. 5-Phosphoribosylamine + Diphosphate + L-Glutamate <=> L-Glutamine + 5-Phospho-alpha-D-ribose 1-diphosphate + H2O (R01072, EC 2.4.2.14). Catalysed by amidophosphoribosyltransferase: ASE2 (110750339).
Step 2: 5-Phosphoribosylamine => 5'-Phosphoribosylglycinamide. ATP + 5-Phosphoribosylamine + Glycine <=> ADP + Orthophosphate + 5'-Phosphoribosylglycinamide (R04144, EC 6.3.4.13). Catalysed by phosphoribosylamine---glycine ligase: PUR2 (110765765).
Step 3: 5'-Phosphoribosylglycinamide => 5'-Phosphoribosyl-N-formylglycinamide. 10-Formyltetrahydrofolate + 5'-Phosphoribosylglycinamide <=> Tetrahydrofolate + 5'-Phosphoribosyl-N-formylglycinamide (R04325, EC 2.1.2.2). Catalysed by phosphoribosylglycinamide formyltransferase: 110764554.
Step 4: 5'-Phosphoribosyl-N-formylglycinamide => 2-(Formamido)-N1-(5'-phosphoribosyl)acetamidine. ATP + 5'-Phosphoribosyl-N-formylglycinamide + L-Glutamine + H2O <=> ADP + Orthophosphate + 2-(Formamido)-N1-(5'-phosphoribosyl)acetamidine + L-Glutamate (R04463, EC 6.3.5.3). Catalysed by phosphoribosylformylglycinamidine synthase: 110744981, 110772072.
Step 5: 2-(Formamido)-N1-(5'-phosphoribosyl)acetamidine => Aminoimidazole ribotide. ATP + 2-(Formamido)-N1-(5'-phosphoribosyl)acetamidine <=> ADP + Orthophosphate + Aminoimidazole ribotide (R04208, EC 6.3.3.1). Catalysed by phosphoribosylformylglycinamidine cyclo-ligase: PUR5 (110752002).
Step 6: Aminoimidazole ribotide => 5-Carboxyamino-1-(5-phospho-D-ribosyl)imidazole. Reaction R07404. No gene is listed for this step.
Step 7: 5-Carboxyamino-1-(5-phospho-D-ribosyl)imidazole <=> 1-(5-Phospho-D-ribosyl)-5-amino-4-imidazolecarboxylate. Reaction R07405. No gene is listed for this step.
Alternative to steps 6-7: Aminoimidazole ribotide <=> 1-(5-Phospho-D-ribosyl)-5-amino-4-imidazolecarboxylate. 1-(5-Phospho-D-ribosyl)-5-amino-4-imidazolecarboxylate <=> Aminoimidazole ribotide + CO2 (R04209, EC 4.1.1.21). Catalysed by phosphoribosylaminoimidazole carboxylase: 110754361.
Step 8: 1-(5-Phospho-D-ribosyl)-5-amino-4-imidazolecarboxylate <=> 1-(5'-Phosphoribosyl)-5-amino-4-(N-succinocarboxamide)-imidazole. ATP + 1-(5-Phospho-D-ribosyl)-5-amino-4-imidazolecarboxylate + L-Aspartate <=> ADP + Orthophosphate + 1-(5'-Phosphoribosyl)-5-amino-4-(N-succinocarboxamide)-imidazole (R04591, EC 6.3.2.6). Catalysed by phosphoribosylaminoimidazole-succinocarboxamide synthase: PUR7 (110751881).
Step 9: 1-(5'-Phosphoribosyl)-5-amino-4-(N-succinocarboxamide)-imidazole <=> 1-(5'-Phosphoribosyl)-5-amino-4-imidazolecarboxamide. 1-(5'-Phosphoribosyl)-5-amino-4-(N-succinocarboxamide)-imidazole <=> Fumarate + 1-(5'-Phosphoribosyl)-5-amino-4-imidazolecarboxamide (R04559, EC 4.3.2.2). Catalysed by adenylosuccinate lyase: 110756160.
Step 10: 1-(5'-Phosphoribosyl)-5-amino-4-imidazolecarboxamide => 1-(5'-Phosphoribosyl)-5-formamido-4-imidazolecarboxamide. 10-Formyltetrahydrofolate + 1-(5'-Phosphoribosyl)-5-amino-4-imidazolecarboxamide <=> Tetrahydrofolate + 1-(5'-Phosphoribosyl)-5-formamido-4-imidazolecarboxamide (R04560, EC 2.1.2.3). Catalysed by phosphoribosylaminoimidazolecarboxamide formyltransferase / IMP cyclohydrolase: 110768178.
Step 11: 1-(5'-Phosphoribosyl)-5-formamido-4-imidazolecarboxamide <=> IMP. IMP + H2O <=> 1-(5'-Phosphoribosyl)-5-formamido-4-imidazolecarboxamide (R01127, EC 3.5.4.10). Catalysed by phosphoribosylaminoimidazolecarboxamide formyltransferase / IMP cyclohydrolase: 110768178.

## Guanine ribonucleotide biosynthesis, IMP => GDP,GTP (module M00050, complete in this genome)
Step 1: IMP => Xanthosine 5'-phosphate. IMP + NAD+ + H2O <=> Xanthosine 5'-phosphate + NADH + H+ (R01130, EC 1.1.1.205). Catalysed by IMP dehydrogenase: 110755875.
Step 2: Xanthosine 5'-phosphate => GMP. ATP + Xanthosine 5'-phosphate + Ammonia <=> AMP + Diphosphate + GMP (R01230, EC 6.3.5.2). Catalysed by GMP synthase (glutamine-hydrolysing): 110762523. Alternatively: ATP + Xanthosine 5'-phosphate + L-Glutamine + H2O <=> AMP + Diphosphate + GMP + L-Glutamate (R01231, EC 6.3.5.2). Catalysed by GMP synthase (glutamine-hydrolysing): 110762523.
Step 3: GMP <=> GDP. ATP + GMP <=> ADP + GDP (R00332, EC 2.7.4.8). Catalysed by guanylate kinase: 110750479, 110771485.
Step 4: GDP <=> GTP. ATP + GDP <=> ADP + GTP (R00330, EC 2.7.4.6). Catalysed by nucleoside-diphosphate kinase: NDPK1 (110750637), NDPK2 (110752141).

## Adenine ribonucleotide biosynthesis, IMP => ADP,ATP (module M00049, complete in this genome)
Step 1: IMP => N6-(1,2-Dicarboxyethyl)-AMP. GTP + IMP + L-Aspartate <=> GDP + Orthophosphate + N6-(1,2-Dicarboxyethyl)-AMP (R01135, EC 6.3.4.4). Catalysed by adenylosuccinate synthase: 110755357, 110757221.
Step 2: N6-(1,2-Dicarboxyethyl)-AMP => AMP. N6-(1,2-Dicarboxyethyl)-AMP <=> Fumarate + AMP (R01083, EC 4.3.2.2). Catalysed by adenylosuccinate lyase: 110756160.
Step 3: AMP <=> ADP. ATP + AMP <=> 2 ADP (R00127, EC 2.7.4.3). Catalysed by adenylate kinase: 110748204, 110752618, 110761077, 110761088, ADK1 (110762994), AMK2 (110767097), 110767232; adenylate kinase: 110745840, 110770366.
Step 4: ADP <=> ATP. ATP + NDP <=> ADP + Nucleoside triphosphate (R00331, EC 2.7.4.6). Catalysed by nucleoside-diphosphate kinase: NDPK1, NDPK2.

## Deoxyribonucleotide biosynthesis, ADP/GDP/CDP/UDP => dATP/dGTP/dCTP/dUTP (module M00053, complete in this genome)
Step 1: ADP => dADP. dADP + Thioredoxin disulfide + H2O <=> Thioredoxin + ADP (R02017, EC 1.17.4.1). Catalysed by ribonucleoside-diphosphate reductase subunit M1: 110750688; ribonucleoside-diphosphate reductase subunit M2: 110747817, RNR2A (110750467), TSO2 (110764370).
Step 2: dADP <=> dATP. ATP + dADP <=> ADP + dATP (R01137, EC 2.7.4.6). Catalysed by nucleoside-diphosphate kinase: NDPK1, NDPK2.
Step 3: New starting compound: GDP => dGDP. dGDP + Thioredoxin disulfide + H2O <=> GDP + Thioredoxin (R02019, EC 1.17.4.1). Catalysed by ribonucleoside-diphosphate reductase subunit M1: 110750688; ribonucleoside-diphosphate reductase subunit M2: 110747817, RNR2A, TSO2.
Step 4: dGDP <=> dGTP. ATP + dGDP <=> ADP + dGTP (R01857, EC 2.7.4.6). Catalysed by nucleoside-diphosphate kinase: NDPK1, NDPK2.
Step 5: New starting compound: CDP => dCDP. dCDP + Thioredoxin disulfide + H2O <=> Thioredoxin + CDP (R02024, EC 1.17.4.1). Catalysed by ribonucleoside-diphosphate reductase subunit M1: 110750688; ribonucleoside-diphosphate reductase subunit M2: 110747817, RNR2A, TSO2.
Step 6: dCDP => dCTP. ATP + dCDP <=> ADP + dCTP (R02326, EC 2.7.4.6). Catalysed by nucleoside-diphosphate kinase: NDPK1, NDPK2.
Step 7: New starting compound: UDP => dUDP. dUDP + Thioredoxin disulfide + H2O <=> Thioredoxin + UDP (R02018, EC 1.17.4.1). Catalysed by ribonucleoside-diphosphate reductase subunit M1: 110750688; ribonucleoside-diphosphate reductase subunit M2: 110747817, RNR2A, TSO2.
Step 8: dUDP => dUTP. ATP + dUDP <=> ADP + dUTP (R02331, EC 2.7.4.6). Catalysed by nucleoside-diphosphate kinase: NDPK1, NDPK2.

## Adenine ribonucleotide degradation, AMP => Urate (module M00958, partly present)
Step 1: AMP => IMP. AMP + H2O <=> IMP + Ammonia (R00181, EC 3.5.4.6). Catalysed by AMP deaminase: FAC1 (110768424), 110772887.
Step 2: IMP => Inosine. IMP + H2O <=> Inosine + Orthophosphate (R01126, EC 3.1.3.5). Catalysed by 5'-nucleotidase: 110752025; 5'/3'-nucleotidase: 110749113, 110755042, 110759487.
Step 3: From the substrate of step 1: AMP => Adenosine. AMP + H2O <=> Adenosine + Orthophosphate (R00183, EC 3.1.3.5). Catalysed by 5'-nucleotidase: 110752025; 5'/3'-nucleotidase: 110749113, 110755042, 110759487.
Step 4: Adenosine => Inosine. Reaction R01560. No gene is listed for this step.
Step 5: Inosine <=> Hypoxanthine. Reaction R01863. No gene is listed for this step.
Step 6: Hypoxanthine => Xanthine. Hypoxanthine + NAD+ + H2O <=> Xanthine + NADH + H+ (R01768, EC 1.17.1.4). Catalysed by xanthine dehydrogenase/oxidase: 110760280. Alternatively: Hypoxanthine + Oxygen + H2O <=> Xanthine + Hydrogen peroxide (R01769, EC 1.17.3.2). Catalysed by xanthine dehydrogenase/oxidase: 110760280.
Step 7: Xanthine => Urate. Xanthine + NAD+ + H2O <=> Urate + NADH + H+ (R02103, EC 1.17.1.4). Catalysed by xanthine dehydrogenase/oxidase: 110760280. Alternatively: Xanthine + H2O + Oxygen <=> Urate + Hydrogen peroxide (R02107, EC 1.17.3.2). Catalysed by xanthine dehydrogenase/oxidase: 110760280.

## Purine degradation, xanthine => urea (module M00546, partly present)
Step 1: Xanthine => Urate. Reaction R02103 (110760280), as in step 7 of module M00958. Alternatively: Reaction R02107 (110760280), as in step 7 of module M00958.
Step 2: Urate => 5-Hydroxyisourate. Urate + Oxygen + H2O <=> 5-Hydroxyisourate + Hydrogen peroxide (R02106, EC 1.7.3.3). Catalysed by urate oxidase: 110758511.
Step 3: 5-Hydroxyisourate => 5-Hydroxy-2-oxo-4-ureido-2,5-dihydro-1H-imidazole-5-carboxylate. 5-Hydroxyisourate + H2O <=> 5-Hydroxy-2-oxo-4-ureido-2,5-dihydro-1H-imidazole-5-carboxylate (R06601, EC 3.5.2.17). Catalysed by 5-hydroxyisourate hydrolase / 2-oxo-4-hydroxy-4-carboxy-5-ureidoimidazoline decarboxylase: 110756066.
Step 4: 5-Hydroxy-2-oxo-4-ureido-2,5-dihydro-1H-imidazole-5-carboxylate => (S)-Allantoin. 5-Hydroxy-2-oxo-4-ureido-2,5-dihydro-1H-imidazole-5-carboxylate <=> (S)-Allantoin + CO2 (R06604, EC 4.1.1.97). Catalysed by 5-hydroxyisourate hydrolase / 2-oxo-4-hydroxy-4-carboxy-5-ureidoimidazoline decarboxylase: 110756066.
Step 5: (S)-Allantoin <=> Allantoate. Reaction R02425. No gene is listed for this step.
Step 6: Allantoate <=> Urea. Reaction R02422. No gene is listed for this step.

## Further reactions
GMP => Guanosine. GMP + H2O <=> Guanosine + Orthophosphate (R01227, EC 3.1.3.5). Catalysed by 5'-nucleotidase: 110752025; 5'/3'-nucleotidase: 110749113, 110755042, 110759487.
D-Ribose 5-phosphate => 5-Phospho-alpha-D-ribose 1-diphosphate. ATP + D-Ribose 5-phosphate <=> AMP + 5-Phospho-alpha-D-ribose 1-diphosphate (R01049, EC 2.7.6.1). Catalysed by ribose-phosphate pyrophosphokinase: 110754939, 110757403.
1-(5'-Phosphoribosyl)-5-amino-4-imidazolecarboxamide <=> 5-Amino-4-imidazolecarboxyamide. 1-(5'-Phosphoribosyl)-5-amino-4-imidazolecarboxamide + Diphosphate <=> 5-Amino-4-imidazolecarboxyamide + 5-Phospho-alpha-D-ribose 1-diphosphate (R04378, EC 2.4.2.7). Catalysed by adenine phosphoribosyltransferase: 110748389, APT5 (110763752), APT3 (110765123), 110772472.
Hypoxanthine => IMP. IMP + Diphosphate <=> Hypoxanthine + 5-Phospho-alpha-D-ribose 1-diphosphate (R01132, EC 2.4.2.8). Catalysed by hypoxanthine phosphoribosyltransferase: HGPT (110765328).
dAMP <=> dADP. ATP + dAMP <=> ADP + dADP (R01547, EC 2.7.4.3). Catalysed by adenylate kinase: 110748204, 110752618, 110761077, 110761088, ADK1, AMK2, 110767232; adenylate kinase: 110745840, 110770366.
dAMP <=> Deoxyadenosine. dAMP + H2O <=> Deoxyadenosine + Orthophosphate (R02088, EC 3.1.3.5, 3.1.3.89). Catalysed by 5'-nucleotidase: 110752025; 5'/3'-nucleotidase: 110749113, 110755042, 110759487; 5'-deoxynucleotidase: 110757764, 110760825.
Adenine => 8-Hydroxyadenine. Adenine + NAD+ + H2O <=> 8-Hydroxyadenine + NADH + H+ (R12987, EC 1.17.1.4). Catalysed by xanthine dehydrogenase/oxidase: 110760280.
8-Hydroxyadenine => 2,8-Dihydroxyadenine. 8-Hydroxyadenine + NAD+ + H2O <=> 2,8-Dihydroxyadenine + NADH + H+ (R12988, EC 1.17.1.4). Catalysed by xanthine dehydrogenase/oxidase: 110760280.
8-Hydroxyadenine => 2,8-Dihydroxyadenine. 8-Hydroxyadenine + H2O + Oxygen <=> 2,8-Dihydroxyadenine + Hydrogen peroxide (R12990, EC 1.17.3.2). Catalysed by xanthine dehydrogenase/oxidase: 110760280.
Adenine => 8-Hydroxyadenine. Adenine + H2O + Oxygen <=> 8-Hydroxyadenine + Hydrogen peroxide (R12989, EC 1.17.3.2). Catalysed by xanthine dehydrogenase/oxidase: 110760280.
AMP <=> Adenine. AMP + Diphosphate <=> Adenine + 5-Phospho-alpha-D-ribose 1-diphosphate (R00190, EC 2.4.2.7). Catalysed by adenine phosphoribosyltransferase: 110748389, APT5, APT3, 110772472.
Adenosine <=> AMP. ATP + Adenosine <=> ADP + AMP (R00185, EC 2.7.1.20). Catalysed by adenosine kinase: ADK2 (110747399), 110767821.
Xanthine => Xanthosine 5'-phosphate. Xanthosine 5'-phosphate + Diphosphate <=> Xanthine + 5-Phospho-alpha-D-ribose 1-diphosphate (R02142, EC 2.4.2.8). Catalysed by hypoxanthine phosphoribosyltransferase: HGPT.
Xanthosine 5'-phosphate => Xanthosine. Xanthosine 5'-phosphate + H2O <=> Xanthosine + Orthophosphate (R02719, EC 3.1.3.5). Catalysed by 5'-nucleotidase: 110752025; 5'/3'-nucleotidase: 110749113, 110755042, 110759487.
Allantoate => (S)-Ureidoglycine. Allantoate + H2O <=> (S)-Ureidoglycine + Ammonia + CO2 (R02423, EC 3.5.3.9). Catalysed by allantoate deiminase: 110749539, AAH (110767422).
(S)-Ureidoglycine => (S)-Ureidoglycolate. (S)-Ureidoglycine + H2O <=> (S)-Ureidoglycolate + Ammonia (R05554, EC 3.5.3.26). Catalysed by (S)-ureidoglycine aminohydrolase: UGLYAH (110756484).
(S)-Ureidoglycolate <=> Ammonia + CO2 + Glyoxylate. (S)-Ureidoglycolate + H2O <=> Glyoxylate + 2 Ammonia + CO2 (R00469, EC 3.5.1.116). Catalysed by ureidoglycolate amidohydrolase: UAH (110745978).
Urea => HCO3- + Ammonia. Urea + 2 H2O <=> HCO3- + 2 Ammonia (R13420, EC 3.5.1.5). Catalysed by urease: URE (110753120).
ADP => AMP. ADP + H2O <=> AMP + Orthophosphate (R00122, EC 3.6.1.5). Catalysed by apyrase: 110751321, 110766037; apyrase: 110770308.
P1,P4-Bis(5'-adenosyl)tetraphosphate => ATP. P1,P4-Bis(5'-adenosyl)tetraphosphate + H2O <=> ATP + AMP (R00184, EC 3.6.1.17). Catalysed by bis(5'-nucleosidyl)-tetraphosphatase: 110745084, NUDX25 (110765378).
ATP => ADP. ATP + H2O <=> ADP + Orthophosphate (R00086, EC 3.6.1.15, 3.6.1.5). Catalysed by apyrase: 110751321, 110766037; nucleoside-triphosphatase: 110748910; apyrase: 110770308.
ATP => AMP. ATP + H2O <=> AMP + Diphosphate (R00087, EC 3.6.1.9). Catalysed by ectonucleotide pyrophosphatase/phosphodiesterase family member 1/3: 110751007.
Guanine => GMP. GMP + Diphosphate <=> Guanine + 5-Phospho-alpha-D-ribose 1-diphosphate (R01229, EC 2.4.2.8). Catalysed by hypoxanthine phosphoribosyltransferase: HGPT.
Guanosine => Xanthosine. Guanosine + H2O <=> Xanthosine + Ammonia (R02145, EC 3.5.4.15). Catalysed by guanosine deaminase: 110759793, 110764018.
GDP => GMP. GDP + H2O <=> GMP + Orthophosphate (R00328, EC 3.6.1.5). Catalysed by apyrase: 110751321, 110766037; apyrase: 110770308.
dGTP => dGMP. dGTP + H2O <=> dGMP + Diphosphate (R01855, EC 3.6.1.-). Catalysed by XTP/dITP diphosphohydrolase: 110750928.
dGMP <=> Deoxyguanosine. dGMP + H2O <=> Deoxyguanosine + Orthophosphate (R01968, EC 3.1.3.5, 3.1.3.89). Catalysed by 5'-nucleotidase: 110752025; 5'/3'-nucleotidase: 110749113, 110755042, 110759487; 5'-deoxynucleotidase: 110757764, 110760825.
dGMP <=> dGDP. ATP + dGMP <=> ADP + dGDP (R02090, EC 2.7.4.8). Catalysed by guanylate kinase: 110750479, 110771485.
N6-Succino-2-amino-2'-deoxyadenylate => dZMP. N6-Succino-2-amino-2'-deoxyadenylate <=> dZMP + Fumarate (R12851, EC 4.3.2.2). Catalysed by adenylosuccinate lyase: 110756160.
dZMP => dZDP. dZMP + ATP <=> dZDP + ADP (R12852, EC 2.7.4.8). Catalysed by guanylate kinase: 110750479, 110771485.
dZDP => dZTP. dZDP + ATP <=> dZTP + ADP (R12853, EC 2.7.4.6). Catalysed by nucleoside-diphosphate kinase: NDPK1, NDPK2.
GTP => GDP. GTP + H2O <=> GDP + Orthophosphate (R00335, EC 3.6.1.5). Catalysed by apyrase: 110751321, 110766037; apyrase: 110770308.
GTP => GMP. GTP + H2O <=> GMP + Diphosphate (R00426, EC 3.6.1.9). Catalysed by ectonucleotide pyrophosphatase/phosphodiesterase family member 1/3: 110751007.
GTP => Guanosine 3'-diphosphate 5'-triphosphate. ATP + GTP <=> AMP + Guanosine 3'-diphosphate 5'-triphosphate (R00429, EC 2.7.6.5). Catalysed by GTP pyrophosphokinase: 110747866, RSH1 (110749393), CRSH (110763421), 110768881.
Guanosine 3'-diphosphate 5'-triphosphate <=> Guanosine 3',5'-bis(diphosphate). Guanosine 3'-diphosphate 5'-triphosphate + H2O <=> Guanosine 3',5'-bis(diphosphate) + Orthophosphate (R03409, EC 3.6.1.11). Catalysed by exopolyphosphatase: 110764950.
GTP => 3',5'-Cyclic GMP. GTP <=> 3',5'-Cyclic GMP + Diphosphate (R00434, EC 4.6.1.2). Catalysed by phytosulfokine receptor 1: PSKR1 (110754610); leucine-rich repeat receptor-like protein kinase PEPR: PEPR1 (110772809), 110772820; guanylate cyclase: 110756721.
GTP => P1,P4-Bis(5'-guanosyl) tetraphosphate. P1,P4-Bis(5'-guanosyl) tetraphosphate + H2O <=> GTP + GMP (R01232, EC 3.6.1.17). Catalysed by bis(5'-nucleosidyl)-tetraphosphatase: 110745084, NUDX25.
P1,P3-Bis(5'-adenosyl) triphosphate => ADP. P1,P3-Bis(5'-adenosyl) triphosphate + H2O <=> ADP + AMP (R00187, EC 3.6.1.29). Catalysed by bis(5'-adenosyl)-triphosphatase: FHIT (110750845).
ITP => IDP. ITP + H2O <=> IDP + Orthophosphate (R00719, EC 3.6.1.5). Catalysed by apyrase: 110751321, 110766037; apyrase: 110770308.
IDP <=> ITP. ATP + IDP <=> ADP + ITP (R00722, EC 2.7.4.6). Catalysed by nucleoside-diphosphate kinase: NDPK1, NDPK2.
ITP => IMP. ITP + H2O <=> IMP + Diphosphate (R00720, EC 3.6.1.66). Catalysed by XTP/dITP diphosphohydrolase: 110750928.
IDP => IMP. IDP + H2O <=> IMP + Orthophosphate (R00961, EC 3.6.1.5). Catalysed by apyrase: 110751321, 110766037; apyrase: 110770308.
ADP-ribose => D-Ribose 5-phosphate. ADP-ribose + H2O <=> AMP + D-Ribose 5-phosphate (R01054, EC 3.6.1.13, 3.6.1.53). Catalysed by manganese-dependent ADP-ribose/CDP-alcohol diphosphatase: 110745894; ADP-ribose/FAD diphosphatase: NUDX23 (110770737); ADP-ribose/NAD+ diphosphatase: 110749975, 110760114, 110768602.
ADP-ribose => alpha-D-Ribose 1-phosphate. ADP-ribose + H2O <=> alpha-D-Ribose 1-phosphate + AMP (R01885, EC 3.6.1.21). Catalysed by ADP-sugar diphosphatase: NUDX14 (110773493).
alpha-D-Ribose 1-phosphate <=> D-Ribose 5-phosphate (R01057, EC 5.4.2.2). Catalysed by phosphoglucomutase: 110762801, PGM (110767662).
P1,P4-Bis(5'-xanthosyl) tetraphosphate => XTP. P1,P4-Bis(5'-xanthosyl) tetraphosphate + H2O <=> XTP + Xanthosine 5'-phosphate (R02805, EC 3.6.1.17). Catalysed by bis(5'-nucleosidyl)-tetraphosphatase: 110745084, NUDX25.
XTP => Xanthosine 5'-phosphate. XTP + H2O <=> Xanthosine 5'-phosphate + Diphosphate (R02720, EC 3.6.1.66). Catalysed by XTP/dITP diphosphohydrolase: 110750928.
dIDP <=> dITP. ATP + dIDP <=> ADP + dITP (R03530, EC 2.7.4.6). Catalysed by nucleoside-diphosphate kinase: NDPK1, NDPK2.
dITP => 2'-Deoxyinosine 5'-phosphate. dITP + H2O <=> 2'-Deoxyinosine 5'-phosphate + Diphosphate (R03531, EC 3.6.1.66). Catalysed by XTP/dITP diphosphohydrolase: 110750928.
3'-AMP => Adenosine. 3'-AMP + H2O <=> Adenosine + Orthophosphate (R01562, EC 3.1.3.6). Catalysed by 5'/3'-nucleotidase: 110749113, 110755042, 110759487.
Guanosine 3'-phosphate => Guanosine. Guanosine 3'-phosphate + H2O <=> Guanosine + Orthophosphate (R02148, EC 3.1.3.6). Catalysed by 5'/3'-nucleotidase: 110749113, 110755042, 110759487.
Sulfate => Adenylyl sulfate. ATP + Sulfate <=> Diphosphate + Adenylyl sulfate (R00529, EC 2.7.7.4). Catalysed by 3'-phosphoadenosine 5'-phosphosulfate synthase: APS1 (110760976), 110771094.
Adenylyl sulfate => 3'-Phosphoadenylyl sulfate. ATP + Adenylyl sulfate <=> ADP + 3'-Phosphoadenylyl sulfate (R00509, EC 2.7.1.25). Catalysed by adenylylsulfate kinase: APK4 (110746583), 110763674, APK3 (110773392); 3'-phosphoadenosine 5'-phosphosulfate synthase: APS1, 110771094.

## Modules complete in this genome
De novo purine biosynthesis, PRPP + glutamine => IMP (M00048)
Adenine ribonucleotide biosynthesis, IMP => ADP,ATP (M00049)
Guanine ribonucleotide biosynthesis, IMP => GDP,GTP (M00050)
Deoxyribonucleotide biosynthesis, ADP/GDP/CDP/UDP => dATP/dGTP/dCTP/dUTP (M00053)
PRPP biosynthesis, ribose-5P => PRPP (M00005)
